A KEGG organism pathway
Organism: Thermogladius calderae (Prokaryotes > Archaea > Thermoproteota > Thermogladius)
Projected from a reference pathway through KEGG orthologs, so not all of it need apply to this organism.

Reactions:
  Pyruvate <=> Acetyl-CoA. 2 Reduced ferredoxin + Acetyl-CoA + CO2 + 2 H+ <=> 2 Oxidized ferredoxin + Pyruvate + CoA (R01196, EC 1.2.7.1, 1.2.7.11). Catalysed by pyruvate ferredoxin oxidoreductase alpha subunit: TCELL_1236, TCELL_0309; pyruvate ferredoxin oxidoreductase beta subunit: TCELL_1237, TCELL_0310; pyruvate ferredoxin oxidoreductase delta subunit: TCELL_1235, TCELL_0308; pyruvate ferredoxin oxidoreductase gamma subunit: TCELL_1234, TCELL_0307; 2-oxoglutarate/2-oxoacid ferredoxin oxidoreductase subunit alpha: TCELL_1232; 2-oxoglutarate/2-oxoacid ferredoxin oxidoreductase subunit beta: TCELL_1231.
  Enzyme N6-(dihydrolipoyl)lysine <=> Enzyme N6-(lipoyl)lysine. Enzyme N6-(dihydrolipoyl)lysine + NAD+ <=> Enzyme N6-(lipoyl)lysine + NADH + H+ (R07618, EC 1.8.1.4). Catalysed by dihydrolipoyl dehydrogenase: TCELL_0806.
  Pyruvate <=> Phosphoenolpyruvate. ATP + Pyruvate + H2O <=> AMP + Phosphoenolpyruvate + Orthophosphate (R00199, EC 2.7.9.2). Catalysed by pyruvate, water dikinase: TCELL_0899.
  Phosphoenolpyruvate => Pyruvate. ATP + Pyruvate <=> ADP + Phosphoenolpyruvate (R00200, EC 2.7.1.40). Catalysed by pyruvate kinase: TCELL_0262.
  Acetate <=> Acetyl-CoA. ATP + Acetate + CoA <=> ADP + Acetyl-CoA + Orthophosphate (R00229, EC 6.2.1.13). Catalysed by acetate---CoA ligase (ADP-forming) subunit alpha: TCELL_0712, TCELL_0067; acetate---CoA ligase (ADP-forming) subunit beta: TCELL_0066.
  Acetyl-CoA => Acetoacetyl-CoA. 2 Acetyl-CoA <=> CoA + Acetoacetyl-CoA (R00238, EC 2.3.1.9). Catalysed by acetyl-CoA C-acetyltransferase: TCELL_0934.
  Pyruvate => Oxaloacetate. ATP + Pyruvate + HCO3- <=> ADP + Orthophosphate + Oxaloacetate (R00344, EC 6.4.1.1). Catalysed by pyruvate carboxylase subunit A: TCELL_0890; pyruvate carboxylase subunit B: TCELL_1190.
  Phosphoenolpyruvate => Pyruvate. Nucleoside triphosphate + Pyruvate <=> NDP + Phosphoenolpyruvate (R02320, EC 2.7.1.40). Catalysed by pyruvate kinase: TCELL_0262.
  Oxaloacetate <=> Phosphoenolpyruvate. GTP + Oxaloacetate <=> GDP + Phosphoenolpyruvate + CO2 (R00431, EC 4.1.1.32). Catalysed by phosphoenolpyruvate carboxykinase (GTP): TCELL_1080.
  Oxaloacetate <=> Phosphoenolpyruvate. ITP + Oxaloacetate <=> IDP + Phosphoenolpyruvate + CO2 (R00726, EC 4.1.1.32). Catalysed by phosphoenolpyruvate carboxykinase (GTP): TCELL_1080.

Compounds on the reference map, across all species:
Pyruvate; Acetyl-CoA; Acetate; Oxaloacetate; Succinate; Formate; Thiamin diphosphate; Phosphoenolpyruvate; Malonyl-CoA; Acetaldehyde; Fumarate; (S)-Malate; (S)-Lactate; Acetyl phosphate; (R)-Lactate; Acetoacetyl-CoA; (S)-Lactaldehyde; Ethanol; Methylglyoxal; (R)-Lactaldehyde; (R)-2-Hydroxybutane-1,2,4-tricarboxylate; (R)-2-Ethylmalate; alpha-Isopropylmalate; Acetylenedicarboxylate; (R)-S-Lactoylglutathione; 2-Hydroxyethylenedicarboxylate; 2-(alpha-Hydroxyethyl)thiamine diphosphate; Acetyl adenylate; 2-Propylmalate; Enzyme N6-(lipoyl)lysine; Enzyme N6-(dihydrolipoyl)lysine; [Dihydrolipoyllysine-residue acetyltransferase] S-acetyldihydrolipoyllysine

The pathway described above: Pyruvate metabolism - Thermogladius calderae
KEGG pathway thg00620
Class: Metabolism > Carbohydrate metabolism

Modules complete in this genome:
  Pyruvate oxidation, pyruvate => acetyl-CoA (M00307)

Related pathways:
  Glycolysis / Gluconeogenesis; Citrate cycle (TCA cycle); Alanine, aspartate and glutamate metabolism; Glycine, serine and threonine metabolism; Valine, leucine and isoleucine biosynthesis; Lysine biosynthesis; Glyoxylate and dicarboxylate metabolism; Propanoate metabolism; Butanoate metabolism; Nicotinate and nicotinamide metabolism
